Organism: Salinicola corii. Proteins placed by automatic annotation (unreviewed entries).

Sub-pathway: prephenate from chorismate
Step 1 of 1: chorismate mutase (EC 5.4.99.5); prephenate dehydratase (EC 4.2.1.51). Genes: pheA (F0A16_03815, A0A640WK54)
  chorismate = prephenate [RHEA:13897]
  prephenate + H(+) = 3-phenylpyruvate + CO2 + H2O [RHEA:21648]

Not placed at a step:
Other members. Genes: aroQ (F0A16_20305, A0A640W8Q0)

Pathway: prephenate biosynthesis (metabolic intermediate biosynthesis) in Salinicola corii.
